A KEGG organism pathway
Organism: Bacillus glycinifermentans (Prokaryotes > Bacteria > Bacilli > Bacillus)
The steps and any description are KEGG's general ones. This genome's genes are matched to them by orthology.

## Reaction sequence 1 (genes listed for only part of it)
(1) Palmitoyl-CoA => trans-Hexadec-2-enoyl-CoA. Reaction R01279. No gene is listed for this step.
(2) trans-Hexadec-2-enoyl-CoA <=> (S)-3-Hydroxyhexadecanoyl-CoA. (S)-3-Hydroxyhexadecanoyl-CoA <=> trans-Hexadec-2-enoyl-CoA + H2O (R04738, EC 4.2.1.17). Catalysed by enoyl-CoA hydratase: BGLY_2350, ysiB (BGLY_3387).
(3) (S)-3-Hydroxyhexadecanoyl-CoA <=> 3-Oxopalmitoyl-CoA. (S)-3-Hydroxyhexadecanoyl-CoA + NAD+ <=> 3-Oxopalmitoyl-CoA + NADH + H+ (R04737, EC 1.1.1.35). Catalysed by 3-hydroxyacyl-CoA dehydrogenase: yusL (BGLY_3859).
(4) 3-Oxopalmitoyl-CoA <=> Tetradecanoyl-CoA + Acetyl-CoA. Tetradecanoyl-CoA + Acetyl-CoA <=> CoA + 3-Oxopalmitoyl-CoA (R03991, EC 2.3.1.16). Catalysed by acetyl-CoA acyltransferase: fadA (BGLY_3858).
(5) Tetradecanoyl-CoA => trans-Tetradec-2-enoyl-CoA. Reaction R03990. No gene is listed for this step.
(6) trans-Tetradec-2-enoyl-CoA <=> (S)-3-Hydroxytetradecanoyl-CoA. (S)-3-Hydroxytetradecanoyl-CoA <=> trans-Tetradec-2-enoyl-CoA + H2O (R04740, EC 4.2.1.17). Catalysed by enoyl-CoA hydratase: BGLY_2350, ysiB.
(7) (S)-3-Hydroxytetradecanoyl-CoA <=> 3-Oxotetradecanoyl-CoA. (S)-3-Hydroxytetradecanoyl-CoA + NAD+ <=> 3-Oxotetradecanoyl-CoA + NADH (R04739, EC 1.1.1.35). Catalysed by 3-hydroxyacyl-CoA dehydrogenase: yusL.
(8) 3-Oxotetradecanoyl-CoA <=> Lauroyl-CoA + Acetyl-CoA. Lauroyl-CoA + Acetyl-CoA <=> CoA + 3-Oxotetradecanoyl-CoA (R03858, EC 2.3.1.16). Catalysed by acetyl-CoA acyltransferase: fadA.
(9) Lauroyl-CoA => 2-trans-Dodecenoyl-CoA. Reaction R03857. No gene is listed for this step.
(10) 2-trans-Dodecenoyl-CoA <=> (S)-3-Hydroxydodecanoyl-CoA. (S)-3-Hydroxydodecanoyl-CoA <=> 2-trans-Dodecenoyl-CoA + H2O (R04170, EC 4.2.1.17). Catalysed by enoyl-CoA hydratase: BGLY_2350, ysiB.
(11) (S)-3-Hydroxydodecanoyl-CoA <=> 3-Oxododecanoyl-CoA. (S)-3-Hydroxydodecanoyl-CoA + NAD+ <=> 3-Oxododecanoyl-CoA + NADH + H+ (R04741, EC 1.1.1.35). Catalysed by 3-hydroxyacyl-CoA dehydrogenase: yusL.
(12) 3-Oxododecanoyl-CoA <=> Decanoyl-CoA + Acetyl-CoA. Decanoyl-CoA + Acetyl-CoA <=> CoA + 3-Oxododecanoyl-CoA (R04742, EC 2.3.1.16). Catalysed by acetyl-CoA acyltransferase: fadA.
(13) Decanoyl-CoA => trans-Dec-2-enoyl-CoA. Reaction R04754. No gene is listed for this step.
(14) trans-Dec-2-enoyl-CoA <=> (S)-Hydroxydecanoyl-CoA. (S)-Hydroxydecanoyl-CoA <=> trans-Dec-2-enoyl-CoA + H2O (R04744, EC 4.2.1.17). Catalysed by enoyl-CoA hydratase: BGLY_2350, ysiB.
(15) (S)-Hydroxydecanoyl-CoA <=> 3-Oxodecanoyl-CoA. (S)-Hydroxydecanoyl-CoA + NAD+ <=> 3-Oxodecanoyl-CoA + NADH + H+ (R04743, EC 1.1.1.35). Catalysed by 3-hydroxyacyl-CoA dehydrogenase: yusL.
(16) 3-Oxodecanoyl-CoA <=> Octanoyl-CoA + Acetyl-CoA. Octanoyl-CoA + Acetyl-CoA <=> CoA + 3-Oxodecanoyl-CoA (R03778, EC 2.3.1.16). Catalysed by acetyl-CoA acyltransferase: fadA.
(17) Octanoyl-CoA => trans-Oct-2-enoyl-CoA. Reaction R03777. No gene is listed for this step.
(18) trans-Oct-2-enoyl-CoA <=> (S)-3-Hydroxyoctanoyl-CoA. (S)-3-Hydroxyoctanoyl-CoA <=> trans-Oct-2-enoyl-CoA + H2O (R04746, EC 4.2.1.17). Catalysed by enoyl-CoA hydratase: BGLY_2350, ysiB.
(19) (S)-3-Hydroxyoctanoyl-CoA <=> 3-Oxooctanoyl-CoA. (S)-3-Hydroxyoctanoyl-CoA + NAD+ <=> 3-Oxooctanoyl-CoA + NADH + H+ (R04745, EC 1.1.1.35). Catalysed by 3-hydroxyacyl-CoA dehydrogenase: yusL.
(20) 3-Oxooctanoyl-CoA <=> Hexanoyl-CoA + Acetyl-CoA. Hexanoyl-CoA + Acetyl-CoA <=> CoA + 3-Oxooctanoyl-CoA (R04747, EC 2.3.1.16). Catalysed by acetyl-CoA acyltransferase: fadA.
(21) Hexanoyl-CoA => trans-Hex-2-enoyl-CoA. Hexanoyl-CoA + FAD <=> trans-Hex-2-enoyl-CoA + FADH2 (R04751, EC 1.3.8.1). Catalysed by butyryl-CoA dehydrogenase: acdA (BGLY_4370).
(22) trans-Hex-2-enoyl-CoA <=> (S)-Hydroxyhexanoyl-CoA. Reaction R04749. No gene is listed for this step.
(23) (S)-Hydroxyhexanoyl-CoA <=> 3-Oxohexanoyl-CoA. (S)-Hydroxyhexanoyl-CoA + NAD+ <=> 3-Oxohexanoyl-CoA + NADH + H+ (R04748, EC 1.1.1.35). Catalysed by 3-hydroxyacyl-CoA dehydrogenase: yusL.
(24) 3-Oxohexanoyl-CoA <=> Butanoyl-CoA + Acetyl-CoA. Acetyl-CoA + Butanoyl-CoA <=> CoA + 3-Oxohexanoyl-CoA (R01177, EC 2.3.1.16, 2.3.1.9). Catalysed by acetyl-CoA C-acetyltransferase: mmgA (BGLY_4373); acetyl-CoA acyltransferase: fadA.
(25) Butanoyl-CoA => Crotonoyl-CoA. Butanoyl-CoA + FAD <=> FADH2 + Crotonoyl-CoA (R01175, EC 1.3.8.1). Catalysed by butyryl-CoA dehydrogenase: acdA.
(26) Crotonoyl-CoA <=> (S)-3-Hydroxybutanoyl-CoA. (S)-3-Hydroxybutanoyl-CoA <=> Crotonoyl-CoA + H2O (R03026, EC 4.2.1.17). Catalysed by enoyl-CoA hydratase: BGLY_2350, ysiB.
(27) (S)-3-Hydroxybutanoyl-CoA <=> Acetoacetyl-CoA. (S)-3-Hydroxybutanoyl-CoA + NAD+ <=> Acetoacetyl-CoA + NADH + H+ (R01975, EC 1.1.1.35). Catalysed by 3-hydroxyacyl-CoA dehydrogenase: yusL.
(28) Acetoacetyl-CoA <=> Acetyl-CoA. 2 Acetyl-CoA <=> CoA + Acetoacetyl-CoA (R00238, EC 2.3.1.16, 2.3.1.9). Catalysed by acetyl-CoA C-acetyltransferase: mmgA; acetyl-CoA acyltransferase: fadA.

## Further reactions
  Hexadecanoic acid <=> Palmitoyl-CoA. ATP + Hexadecanoic acid + CoA <=> AMP + Palmitoyl-CoA + Diphosphate (R01280, EC 6.2.1.3). Catalysed by long-chain-fatty-acid---CoA ligase: lcfA (BGLY_3389), yhfL (BGLY_1140).
  Primary alcohol <=> Aldehyde. Primary alcohol + NAD+ <=> Aldehyde + NADH + H+ (R00623, EC 1.1.1.1). Catalysed by S-(hydroxymethyl)glutathione dehydrogenase / alcohol dehydrogenase: adhB (BGLY_4229); acetaldehyde dehydrogenase / alcohol dehydrogenase: BGLY_4675.
  Aldehyde <=> Fatty acid. Aldehyde + NAD+ + H2O <=> Fatty acid + NADH + H+ (R00631, EC 1.2.1.3). Catalysed by aldehyde dehydrogenase (NAD+): dhaS (BGLY_2501).
  Fatty acid => alpha-Hydroxy fatty acid. [Reduced NADPH---hemoprotein reductase] + Fatty acid + Oxygen <=> alpha-Hydroxy fatty acid + [Oxidized NADPH---hemoprotein reductase] + H2O (R04121, EC 1.14.14.1). Catalysed by cytochrome P450 / NADPH-cytochrome P450 reductase: BGLY_3163.

## Compounds on the reference map, across all species
CoA; Acetyl-CoA; Aldehyde; Butanoyl-CoA; Palmitoyl-CoA; Fatty acid; Primary alcohol; Acyl-carrier protein; Hexadecanoic acid; Acetoacetyl-CoA; Reduced rubredoxin; Oxidized rubredoxin; Glutarate; Hexadecanal; Glutaryl-CoA; Long-chain fatty acid; 1-Hexadecanol; Crotonoyl-CoA; (S)-3-Hydroxybutanoyl-CoA; Alkane; Lauroyl-CoA; Octanoyl-CoA; Tetradecanoyl-CoA; L-Palmitoylcarnitine; 2-trans-Dodecenoyl-CoA; omega-Hydroxy fatty acid; (R)-3-Hydroxybutanoyl-CoA; alpha-Hydroxy fatty acid; (S)-3-Hydroxyhexadecanoyl-CoA; 3-Oxopalmitoyl-CoA; (S)-3-Hydroxytetradecanoyl-CoA; 3-Oxotetradecanoyl-CoA; (S)-3-Hydroxydodecanoyl-CoA; 3-Oxododecanoyl-CoA; (S)-Hydroxydecanoyl-CoA; 3-Oxodecanoyl-CoA; (S)-3-Hydroxyoctanoyl-CoA; 3-Oxooctanoyl-CoA; (S)-Hydroxyhexanoyl-CoA; 3-Oxohexanoyl-CoA; Hexanoyl-CoA; trans-Hex-2-enoyl-CoA; trans-Hexadec-2-enoyl-CoA; trans-Tetradec-2-enoyl-CoA; Decanoyl-CoA; trans-Dec-2-enoyl-CoA; trans-Oct-2-enoyl-CoA; trans,cis-Lauro-2,6-dienoyl-CoA; cis,cis-3,6-Dodecadienoyl-CoA; Long-chain acyl-[acyl-carrier protein]

The pathway described above: Fatty acid degradation - Bacillus glycinifermentans
KEGG pathway bgy00071
Class: Metabolism > Lipid metabolism

## Modules complete in this genome
  beta-Oxidation, acyl-CoA synthesis (M00086)

## Related pathways
  Citrate cycle (TCA cycle); Fatty acid biosynthesis; Glycerolipid metabolism; Glyoxylate and dicarboxylate metabolism; Butanoate metabolism
